EMBL GEMs Marinobacterium stanieri DSM 7027: Purine and Pyrimidine Biosynthesis
Organism: Marinobacterium stanieri DSM 7027
23 reactions and 24 genes.
The model file names no subsystems; reactions are grouped by the subsystem or pathway that their identifiers have in BiGG, VMH, KEGG or MetaCyc, so a group may be only a fragment of its pathway.

1. Adenylosuccinate synthase, EC 6.3.4.4
   L-Aspartate + GTP + IMP → N6-(1,2-Dicarboxyethyl)-AMP + GDP + 2 H+ + Phosphate  (cytosol)
   Genes: WP_076463215.1

2. Adenylsuccinate lyase, EC 4.3.2.2
   N6-(1,2-Dicarboxyethyl)-AMP ⇌ AMP + Fumarate  (cytosol)
   Genes: WP_076462297.1

3. Adenylosuccinate lyase, EC 4.3.2.2
   (S)-2-[5-Amino-1-(5-phospho-D-ribosyl)imidazole-4-carboxamido]succinate ⇌ 5-Amino-1-(5-Phospho-D-ribosyl)imidazole-4-carboxamide + Fumarate  (cytosol)
   Genes: WP_076462297.1

4. Phosphoribosylaminoimidazolecarboxamide formyltransferase, EC 2.1.2.3
   10-Formyltetrahydrofolate + 5-Amino-1-(5-Phospho-D-ribosyl)imidazole-4-carboxamide ⇌ 5-Formamido-1-(5-phospho-D-ribosyl)imidazole-4-carboxamide + 5,6,7,8-Tetrahydrofolate  (cytosol)
   Genes: WP_076462875.1

5. IMP cyclohydrolase, EC 3.5.4.10
   H2O + IMP ⇌ 5-Formamido-1-(5-phospho-D-ribosyl)imidazole-4-carboxamide  (cytosol)
   Genes: WP_076462875.1

6. Phosphoribosylglycinamide formyltransferase, EC 2.1.2.2
   10-Formyltetrahydrofolate + N1-(5-Phospho-D-ribosyl)glycinamide ⇌ N2-Formyl-N1-(5-phospho-D-ribosyl)glycinamide + H+ + 5,6,7,8-Tetrahydrofolate  (cytosol)
   Genes: WP_076463921.1

7. Phosphoribosylformylglycinamidine synthase, EC 6.3.5.3
   ATP + N2-Formyl-N1-(5-phospho-D-ribosyl)glycinamide + L-Glutamine + H2O → ADP + 2-(Formamido)-N1-(5-phospho-D-ribosyl)acetamidine + L-Glutamate + H+ + Phosphate  (cytosol)
   Genes: WP_076460257.1

8. Phosphoribosylaminoimidazole synthase, EC 6.3.3.1
   ATP + 2-(Formamido)-N1-(5-phospho-D-ribosyl)acetamidine → ADP + 5-amino-1-(5-phospho-D-ribosyl)imidazole + 2 H+ + Phosphate  (cytosol)
   Genes: WP_076463918.1

9. Phosphoribosylaminoimidazole carboxylase, EC 6.3.4.18
   5-amino-1-(5-phospho-D-ribosyl)imidazole + ATP + Bicarbonate → 5-phosphoribosyl-5-carboxyaminoimidazole + ADP + H+ + Phosphate  (cytosol)
   Genes: WP_076465574.1

10. Phosphoribosylaminoimidazole carboxylase (mutase rxn), EC 5.4.99.18
   5-amino-1-(5-phospho-D-ribosyl)imidazole-4-carboxylate ⇌ 5-phosphoribosyl-5-carboxyaminoimidazole  (cytosol)
   Genes: WP_076465576.1

11. Aspartate carbamoyltransferase, EC 2.1.3.2
   L-Aspartate + Carbamoyl phosphate → N-Carbamoyl-L-aspartate + H+ + Phosphate  (cytosol)
   Genes: WP_010324968.1

12. Dihydroorotase, EC 3.5.2.3
   (S)-Dihydroorotate + H2O ⇌ N-Carbamoyl-L-aspartate + H+  (cytosol)
   Genes: WP_076460361.1 or WP_076463009.1

13. CTP synthase (glutamine), EC 6.3.4.2
   ATP + L-Glutamine + H2O + UTP → ADP + CTP + L-Glutamate + 2 H+ + Phosphate  (cytosol)
   Genes: WP_076464516.1

14. Dihydoorotic acid dehydrogenase  irreversible, EC 1.3.99.11
   (S)-Dihydroorotate + O2 → Hydrogen peroxide + Orotate  (cytosol)
   Genes: WP_010325359.1

15. Orotate phosphoribosyltransferase, EC 2.4.2.10
   Orotidine 5'-phosphate + Diphosphate ⇌ Orotate + 5-Phospho-alpha-D-ribose 1-diphosphate  (cytosol)
   Genes: WP_010321508.1

16. Glutamine phosphoribosyldiphosphate amidotransferase, EC 2.4.2.14
   L-Glutamine + H2O + 5-Phospho-alpha-D-ribose 1-diphosphate → L-Glutamate + Diphosphate + 5-Phospho-beta-D-ribosylamine  (cytosol)
   Genes: WP_076461378.1

17. Phosphoribosylglycinamide synthase, EC 6.3.4.13
   ATP + Glycine + 5-Phospho-beta-D-ribosylamine ⇌ ADP + N1-(5-Phospho-D-ribosyl)glycinamide + H+ + Phosphate  (cytosol)
   Genes: WP_076462876.1

18. GAR transformylase-T, EC 2.1.2.-
   ATP + Formate + N1-(5-Phospho-D-ribosyl)glycinamide → ADP + N2-Formyl-N1-(5-phospho-D-ribosyl)glycinamide + H+ + Phosphate  (cytosol)
   Genes: WP_076464141.1

19. IMP dehydrogenase, EC 1.1.1.205
   H2O + IMP + Nicotinamide adenine dinucleotide → H+ + Nicotinamide adenine dinucleotide - reduced + Xanthosine 5'-phosphate  (cytosol)
   Genes: WP_010325103.1 or WP_076460267.1 or WP_076464454.1

20. GMP synthase, EC 6.3.5.2
   ATP + Ammonium + Xanthosine 5'-phosphate → AMP + GMP + 2 H+ + Diphosphate  (cytosol)
   Genes: WP_076460147.1

21. GMP synthase, EC 6.3.5.2
   ATP + L-Glutamine + H2O + Xanthosine 5'-phosphate → AMP + L-Glutamate + GMP + 2 H+ + Diphosphate  (cytosol)
   Genes: WP_010321844.1 or WP_076460147.1

22. Orotidine-5'-phosphate decarboxylase, EC 4.1.1.23
   H+ + Orotidine 5'-phosphate → CO2 + UMP  (cytosol)
   Genes: WP_076461263.1

23. Phosphoribosylaminoimidazolesuccinocarboxamide synthase, EC 6.3.2.6
   5-amino-1-(5-phospho-D-ribosyl)imidazole-4-carboxylate + L-Aspartate + ATP → (S)-2-[5-Amino-1-(5-phospho-D-ribosyl)imidazole-4-carboxamido]succinate + ADP + H+ + Phosphate  (cytosol)
   Genes: WP_076462011.1